One subsystem of EMBL GEMs Francisella halioticida DSM 23729, a genome-scale metabolic model of Francisella halioticida DSM 23729: 4 reactions and 3 genes.
The model file names no subsystems; reactions are grouped by the subsystem or pathway that their identifiers have in BiGG, VMH, KEGG or MetaCyc, so a group may be only a fragment of its pathway.

reaction | equation | compartment | EC | gene rule | PMID
Methylglyoxal synthase | Dihydroxyacetone phosphate → Methylglyoxal + Phosphate | cytosol | 4.2.3.3 | none (spontaneous) | -
L-Lactaldehyde:NADP+ 1-oxidoreductase | H+ + Methylglyoxal + Nicotinamide adenine dinucleotide phosphate - reduced → L-Lactaldehyde + Nicotinamide adenine dinucleotide phosphate | cytosol | 1.2.1.49 | - | -
Lactoylglutathione lyase | Reduced glutathione + Methylglyoxal → (R)-S-Lactoylglutathione | cytosol | 4.4.1.5 | WP_088772389.1 | -
Hydroxyacylglutathione hydrolase | H2O + (R)-S-Lactoylglutathione → Reduced glutathione + H+ + D-Lactate | cytosol | 3.1.2.6 | WP_088772585.1 or WP_088772847.1 | -

Genes: WP_088772585.1, WP_088772847.1, WP_088772389.1

Subsystem: Methylglyoxal Metabolism